RNA polymerase in Tabrizicola piscis K13M18

Genome GCF_003940805.1 (Alphaproteobacteria); 7 of 16 orthologous groups present.

- RpoA, DNA-directed RNA polymerase, alpha subunit/40 kD subunit (COG0202): EI545_RS07940 (WP_125324975.1, 338 aa)
- RpoB, DNA-directed RNA polymerase, beta subunit/140 kD subunit (COG0085): EI545_RS08140 (WP_125325011.1, 1377 aa)
- RpoC, DNA-directed RNA polymerase, beta' subunit/160 kD subunit (COG0086): EI545_RS08135 (WP_125325010.1, 1412 aa)
- RpoD, DNA-directed RNA polymerase, sigma subunit (sigma70/sigma32) (COG0568): EI545_RS03970 (WP_125324268.1, 298 aa), EI545_RS14005 (WP_125326046.1, 291 aa), EI545_RS17250 (WP_125326608.1, 663 aa)
- RpoE, DNA-directed RNA polymerase specialized sigma subunit, sigma24 family (COG1595): EI545_RS00415 (WP_125323594.1, 178 aa), EI545_RS02315 (WP_125323979.1, 253 aa), EI545_RS04240 (WP_125324317.1, 157 aa), EI545_RS06650 (WP_125324741.1, 189 aa), EI545_RS06660 (WP_125324742.1, 268 aa), EI545_RS06845 (WP_125324777.1, 187 aa), EI545_RS09340 (WP_216842506.1, 181 aa), EI545_RS14410 (WP_125327540.1, 178 aa), EI545_RS16270 (WP_125326433.1, 197 aa), EI545_RS17630 (WP_125326676.1, 163 aa)
- RpoN, DNA-directed RNA polymerase specialized sigma subunit, sigma54 homolog (COG1508): EI545_RS02820 (WP_125324061.1, 418 aa)
- RpoZ, DNA-directed RNA polymerase, subunit K/omega (COG1758): EI545_RS08345 (WP_125325048.1, 117 aa)
Not found in this genome: RpoE (COG3343), RpoEps (COG5503), RpoF (COG1460), FliA (COG1191), RPB5 (COG2012), RPB7 (COG1095), RPB9 (COG1594), RPB11 (COG1761), RPC10 (COG1996)
